MapMan bin: Cell wall organisation > cutin and suberin > export
Species: Chenopodium quinoa
Database: MapMan bin assignment (PLAZA 5.0)
Identifier: 21.9.4
Parent bin: Cell wall organisation > cutin and suberin
Child terms with annotated genes: Cell wall organisation > cutin and suberin > export > suberin/cutin lipid exporter (DSO) (2); Cell wall organisation > cutin and suberin > export > wax lipid exporter (CER5) (1); Cell wall organisation > cutin and suberin > export > cuticular lipid exporter (PEC1) (4); Cell wall organisation > cutin and suberin > export > cuticular lipid transfer accessory factor (LTPG) (2)

Cell wall organisation > cutin and suberin > export > suberin/cutin lipid exporter (DSO) (2):
- LOC110692403 (ABC transporter G family member 11-like)
- LOC110709181 (ABC transporter G family member 11-like)

Cell wall organisation > cutin and suberin > export > wax lipid exporter (CER5) (1):
AUR62019328

Cell wall organisation > cutin and suberin > export > cuticular lipid exporter (PEC1) (4):
AUR62011042, AUR62024849, AUR62032370, LOC110729100

Cell wall organisation > cutin and suberin > export > cuticular lipid transfer accessory factor (LTPG) (2):
AUR62005627 AUR62028921
